Pathway: Citrate cycle (TCA cycle) - Thiomicrolovo sulfuroxydans
KEGG pathway tsul00020
Organism: Thiomicrolovo sulfuroxydans (Prokaryotes > Bacteria > Campylobacterota > Thiomicrolovo)
The steps and any description are KEGG's general ones. This genome's genes are matched to them by orthology.
Only part of this genome's gene assignments is listed here.
Class: Metabolism > Carbohydrate metabolism

The citrate cycle (TCA cycle, Krebs cycle) is an important aerobic pathway for the final steps of the oxidation of carbohydrates and fatty acids. The cycle starts with acetyl-CoA, the activated form of acetate, derived from glycolysis and pyruvate oxidation for carbohydrates and from beta oxidation of fatty acids. The two-carbon acetyl group in acetyl-CoA is transferred to the four-carbon compound of oxaloacetate to form the six-carbon compound of citrate. In a series of reactions two carbons in citrate are oxidized to CO2 and the reaction pathway supplies NADH for use in the oxidative phosphorylation and other metabolic processes. The pathway also supplies important precursor metabolites including 2-oxoglutarate. At the end of the cycle the remaining four-carbon part is transformed back to oxaloacetate. According to the genome sequence data, many organisms seem to lack genes for the full cycle, but contain genes for specific segments.

## Citrate cycle, first carbon oxidation, oxaloacetate => 2-oxoglutarate (module M00010, complete in this genome)
1. Oxaloacetate + Acetyl-CoA <=> Citrate. Citrate + CoA <=> Acetyl-CoA + H2O + Oxaloacetate (R00351, EC 2.3.3.1). Catalysed by citrate synthase: LOH54_06680.
2. Citrate <=> Isocitrate. Citrate <=> cis-Aconitate + H2O (R01325, EC 4.2.1.3). Catalysed by aconitate hydratase 2 / 2-methylisocitrate dehydratase: acnB (LOH54_05410). Then: Isocitrate <=> cis-Aconitate + H2O (R01900, EC 4.2.1.3). Catalysed by aconitate hydratase 2 / 2-methylisocitrate dehydratase: acnB. Alternatively: Citrate <=> Isocitrate (R01324, EC 4.2.1.3). Catalysed by aconitate hydratase 2 / 2-methylisocitrate dehydratase: acnB.
3. Isocitrate => 2-Oxoglutarate. Isocitrate + NADP+ <=> Oxalosuccinate + NADPH + H+ (R01899, EC 1.1.1.42). Catalysed by isocitrate dehydrogenase: LOH54_06745. Then: Oxalosuccinate <=> 2-Oxoglutarate + CO2 (R00268, EC 1.1.1.42). Catalysed by isocitrate dehydrogenase: LOH54_06745. Alternatively: Isocitrate + NADP+ <=> 2-Oxoglutarate + CO2 + NADPH + H+ (R00267, EC 1.1.1.42). Catalysed by isocitrate dehydrogenase: LOH54_06745.

## Citrate cycle, second carbon oxidation, 2-oxoglutarate => oxaloacetate (module M00011, complete in this genome)
1. 2-Oxoglutarate + Enzyme N6-(lipoyl)lysine => [Dihydrolipoyllysine-residue succinyltransferase] S-succinyldihydrolipoyllysine. Reaction R00621 then R03316 or R01700.
2. [Dihydrolipoyllysine-residue succinyltransferase] S-succinyldihydrolipoyllysine <=> Succinyl-CoA + Enzyme N6-(dihydrolipoyl)lysine. Reaction R02570.
3. Enzyme N6-(dihydrolipoyl)lysine <=> Enzyme N6-(lipoyl)lysine. Reaction R07618.
Alternative to steps 1-2: 2-Oxoglutarate <=> Succinyl-CoA. 2 Reduced ferredoxin + Succinyl-CoA + CO2 + 2 H+ <=> 2 Oxidized ferredoxin + 2-Oxoglutarate + CoA (R01197, EC 1.2.7.11, 1.2.7.3). Catalysed by 2-oxoglutarate/2-oxoacid ferredoxin oxidoreductase subunit alpha: LOH54_06710, LOH54_09335; 2-oxoglutarate/2-oxoacid ferredoxin oxidoreductase subunit beta: LOH54_06705, LOH54_09330; 2-oxoglutarate ferredoxin oxidoreductase subunit delta: LOH54_06715; 2-oxoglutarate ferredoxin oxidoreductase subunit gamma: LOH54_06700.
4. Succinyl-CoA <=> Succinate. ATP + Succinate + CoA <=> ADP + Orthophosphate + Succinyl-CoA (R00405, EC 6.2.1.5). Catalysed by succinyl-CoA synthetase alpha subunit: sucD (LOH54_06725); succinyl-CoA synthetase beta subunit: sucC (LOH54_06730).
5. Succinate <=> Fumarate. Quinone + Succinate <=> Hydroquinone + Fumarate (R02164, EC 1.3.5.1). Catalysed by succinate dehydrogenase flavoprotein subunit: LOH54_00605, sdhA (LOH54_06260); succinate dehydrogenase iron-sulfur subunit: sdhB (LOH54_06255).
6. Fumarate <=> (S)-Malate. (S)-Malate <=> Fumarate + H2O (R01082, EC 4.2.1.2). Catalysed by fumarate hydratase, class II: fumC (LOH54_06735).
7. (S)-Malate <=> Oxaloacetate. (S)-Malate + NAD+ <=> Oxaloacetate + NADH + H+ (R00342, EC 1.1.1.37). Catalysed by malate dehydrogenase: mdh (LOH54_06740).

## Further reactions
Pyruvate <=> Acetyl-CoA. 2 Reduced ferredoxin + Acetyl-CoA + CO2 + 2 H+ <=> 2 Oxidized ferredoxin + Pyruvate + CoA (R01196, EC 1.2.7.1, 1.2.7.11). Catalysed by pyruvate ferredoxin oxidoreductase alpha subunit: LOH54_01005; pyruvate ferredoxin oxidoreductase beta subunit: LOH54_01010; pyruvate ferredoxin oxidoreductase delta subunit: LOH54_01000; pyruvate ferredoxin oxidoreductase gamma subunit: LOH54_00995; 2-oxoglutarate/2-oxoacid ferredoxin oxidoreductase subunit alpha: LOH54_06710, LOH54_09335; 2-oxoglutarate/2-oxoacid ferredoxin oxidoreductase subunit beta: LOH54_06705, LOH54_09330; pyruvate-ferredoxin/flavodoxin oxidoreductase: nifJ (LOH54_10445).
Acetyl-CoA + Oxaloacetate <=> Citrate. ATP + Citrate + CoA <=> ADP + Orthophosphate + Acetyl-CoA + Oxaloacetate (R00352, EC 2.3.3.8). Catalysed by ATP-citrate lyase alpha-subunit: LOH54_11085; ATP-citrate lyase beta-subunit: LOH54_11090.
Oxaloacetate => Phosphoenolpyruvate. ATP + Oxaloacetate <=> ADP + Phosphoenolpyruvate + CO2 (R00341, EC 4.1.1.49). Catalysed by phosphoenolpyruvate carboxykinase (ATP): pckA (LOH54_03090).
Pyruvate => Oxaloacetate. ATP + Pyruvate + HCO3- <=> ADP + Orthophosphate + Oxaloacetate (R00344, EC 6.4.1.1). Catalysed by pyruvate carboxylase subunit A: LOH54_07555; pyruvate carboxylase subunit B: LOH54_03765.

## Modules complete in this genome
Citrate cycle, first carbon oxidation, oxaloacetate => 2-oxoglutarate (M00010)
Citrate cycle, second carbon oxidation, 2-oxoglutarate => oxaloacetate (M00011)
Gluconeogenesis, oxaloacetate => fructose-6P (M00003)
Pyruvate oxidation, pyruvate => acetyl-CoA (M00307)
